Regulon: Kaladp0046s0329 targets
Species: Kalanchoe laxiflora
Database: PlantRegMap
Method: promoter scan with the factor's binding motif, no further support

Genes with the motif in their promoter (385):
Kaladp0076s0123, Kaladp0048s0935, Kaladp0053s0231, Kaladp0087s0025, Kaladp0840s0034, Kaladp0024s0779, Kaladp0053s0276, Kaladp1117s0003, Kaladp0094s0107, Kaladp0102s0014, Kaladp0951s0006, Kaladp0020s0187, Kaladp1260s0003, Kaladp0047s0053, Kaladp0076s0056, Kaladp0032s0054, Kaladp0093s0135, Kaladp0068s0260, Kaladp0072s0083, Kaladp0031s0121, Kaladp0058s0301, Kaladp0102s0131, Kaladp0175s0001, Kaladp0001s0121, Kaladp0033s0125,
Kaladp0035s0085, Kaladp0046s0166, Kaladp0081s0399, Kaladp0048s0471, Kaladp0058s0176, Kaladp0039s0104, Kaladp0630s0003, Kaladp0515s0056, Kaladp0001s0190, Kaladp0630s0004, Kaladp0036s0278, Kaladp0045s0518, Kaladp0030s0121, Kaladp0051s0048, Kaladp0042s0114, Kaladp0098s0005, Kaladp0084s0004, Kaladp0008s0162, Kaladp0074s0063, Kaladp0055s0151, Kaladp0006s0123, Kaladp0096s0151, Kaladp0024s0685, Kaladp0070s0175, Kaladp1077s0003,
Kaladp0005s0065, Kaladp0055s0123, Kaladp0674s0065, Kaladp0098s0053, Kaladp0011s0759, Kaladp0060s0246, Kaladp0095s0674, Kaladp0011s1107, Kaladp0024s0862, Kaladp0053s0426, Kaladp0032s0068, Kaladp0095s0519, Kaladp0058s0662, Kaladp0042s0061, Kaladp0674s0116, Kaladp0033s0102, Kaladp0034s0057, Kaladp0062s0050, Kaladp0076s0129, Kaladp0088s0043, Kaladp0042s0084, Kaladp0093s0180, Kaladp0033s0267, Kaladp1006s0017, Kaladp0040s0239,
Kaladp0048s0722, Kaladp0011s0935, Kaladp0878s0049, Kaladp0048s0378, Kaladp0060s0443, Kaladp0018s0061, Kaladp0003s0158, Kaladp0053s0153, Kaladp0076s0344, Kaladp0029s0153, Kaladp0003s0033, Kaladp0002s0042, Kaladp0979s0001, Kaladp0059s0064, Kaladp0011s1214, Kaladp0033s0085, Kaladp0005s0011, Kaladp0056s0131, Kaladp0010s0162, Kaladp0561s0002, Kaladp0006s0066, Kaladp0102s0108, Kaladp0492s0002, Kaladp0008s0775, Kaladp0096s0005,
Kaladp0042s0045, Kaladp0046s0331, Kaladp0055s0109, Kaladp0032s0067, Kaladp1262s0011, Kaladp0008s0348, Kaladp0050s0036, Kaladp0048s0351, Kaladp0045s0259, Kaladp0865s0005, Kaladp0082s0109, Kaladp0011s0946, Kaladp0058s0101, Kaladp0008s0041, Kaladp0095s0020, Kaladp0046s0191, Kaladp0048s0751, Kaladp0003s0082, Kaladp0055s0281, Kaladp0050s0248, Kaladp0008s0577, Kaladp0059s0266, Kaladp0067s0118, Kaladp0011s1029, Kaladp0079s0177,
Kaladp0088s0015, Kaladp0093s0134, Kaladp0583s0002, Kaladp0068s0027, Kaladp0046s0190, Kaladp0025s0009, Kaladp0033s0084, Kaladp0098s0271, Kaladp0062s0095, Kaladp0033s0124, Kaladp0030s0080, Kaladp0053s0303, Kaladp0099s0031, Kaladp0921s0005, Kaladp0048s0372, Kaladp0926s0028, Kaladp0018s0261, Kaladp0045s0031, Kaladp0048s0084, Kaladp0100s0070, Kaladp0020s0155, Kaladp0350s0001, Kaladp0039s0305, Kaladp0061s0169, Kaladp0011s0108,
Kaladp0043s0196, Kaladp0011s0173, Kaladp0019s0036, Kaladp0026s0116, Kaladp0071s0234, Kaladp0053s0678, Kaladp0102s0147, Kaladp0046s0084, Kaladp0061s0148, Kaladp0048s0328, Kaladp0040s0238, Kaladp0055s0246, Kaladp0050s0349, Kaladp0060s0460, Kaladp0004s0009, Kaladp0087s0153, Kaladp0060s0040, Kaladp0022s0175, Kaladp0011s0398, Kaladp0037s0244, Kaladp0068s0344, Kaladp0040s0550, Kaladp0026s0082, Kaladp0131s0015, Kaladp0084s0007,
Kaladp0048s0853, Kaladp1246s0007, Kaladp0008s0756, Kaladp0036s0077, Kaladp0911s0007, Kaladp0964s0009, Kaladp0059s0014, Kaladp0100s0113, Kaladp0039s0741, Kaladp0033s0225, Kaladp0771s0002, Kaladp1260s0006, Kaladp0068s0126, Kaladp0427s0007, Kaladp0001s0120, Kaladp0033s0130, Kaladp0034s0152, Kaladp0040s0019, Kaladp0967s0007, Kaladp0059s0102, Kaladp0083s0075, Kaladp0037s0330, Kaladp0911s0001, Kaladp0037s0215, Kaladp0964s0018,
Kaladp0011s0939, Kaladp0046s0117, Kaladp0033s0058, Kaladp0009s0028, Kaladp0005s0072, Kaladp0607s0032, Kaladp0771s0001, Kaladp0031s0167, Kaladp0074s0074, Kaladp0094s0064, Kaladp0071s0354, Kaladp0052s0004, Kaladp0001s0319, Kaladp0038s0048, Kaladp0840s0005, Kaladp0006s0121, Kaladp0058s0247, Kaladp0424s0002, Kaladp0045s0399, Kaladp1117s0009, Kaladp0031s0066, Kaladp0068s0224, Kaladp0039s0185, Kaladp0026s0144, Kaladp0071s0445,
Kaladp0095s0330, Kaladp0033s0151, Kaladp0090s0057, Kaladp0095s0206, Kaladp0538s0023, Kaladp1308s0001, Kaladp0019s0035, Kaladp0748s0028, Kaladp0095s0295, Kaladp0036s0190, Kaladp0053s0038, Kaladp0039s0246, Kaladp0630s0006, Kaladp0053s0425, Kaladp0064s0098, Kaladp0008s0692, Kaladp0617s0005, Kaladp0098s0232, Kaladp0095s0404, Kaladp1184s0001, Kaladp0024s0366, Kaladp0047s0167, Kaladp0042s0331, Kaladp0020s0116, Kaladp0092s0159,
Kaladp0095s0305, Kaladp0070s0180, Kaladp1308s0002, Kaladp0020s0119, Kaladp0059s0309, Kaladp0060s0194, Kaladp0005s0010, Kaladp0060s0458, Kaladp0026s0148, Kaladp0008s0639, Kaladp0011s0945, Kaladp0024s0133, Kaladp0083s0079, Kaladp0060s0355, Kaladp1129s0019, Kaladp0037s0284, Kaladp0008s0638, Kaladp0045s0030, Kaladp0779s0013, Kaladp0039s0707, Kaladp1276s0001, Kaladp0039s0708, Kaladp0096s0060, Kaladp0038s0073, Kaladp0062s0161,
Kaladp0008s0776, Kaladp0066s0030, Kaladp0011s1201, Kaladp0037s0197, Kaladp0005s0044, Kaladp0001s0011, Kaladp0101s0290, Kaladp0747s0011, Kaladp0040s0157, Kaladp0073s0030, Kaladp0098s0198, Kaladp0084s0054, Kaladp0064s0155, Kaladp0026s0165, Kaladp0046s0132, Kaladp0878s0044, Kaladp0674s0103, Kaladp0048s0406, Kaladp0018s0048, Kaladp0061s0162, Kaladp0058s0096, Kaladp0067s0121, Kaladp0037s0308, Kaladp0060s0178, Kaladp0067s0298,
Kaladp0042s0381, Kaladp0091s0104, Kaladp0045s0258, Kaladp0008s0737, Kaladp0015s0055, Kaladp0019s0112, Kaladp0807s0005, Kaladp0065s0014, Kaladp0055s0214, Kaladp0868s0027, Kaladp0037s0283, Kaladp0011s0105, Kaladp0062s0026, Kaladp0008s0676, Kaladp0016s0085, Kaladp0840s0016, Kaladp0011s0642, Kaladp0008s0747, Kaladp0081s0239, Kaladp0045s0148, Kaladp0037s0037, Kaladp0012s0052, Kaladp0008s0365, Kaladp0073s0002, Kaladp1218s0004,
Kaladp0081s0180, Kaladp0071s0154, Kaladp0056s0107, Kaladp0068s0356, Kaladp0630s0072, Kaladp0064s0073, Kaladp0088s0068, Kaladp1295s0019, Kaladp0045s0085, Kaladp0096s0007, Kaladp0048s0401, Kaladp0094s0003, Kaladp0059s0032, Kaladp0053s0700, Kaladp0039s0214, Kaladp0037s0098, Kaladp0053s0061, Kaladp0955s0019, Kaladp0036s0311, Kaladp0022s0234, Kaladp0002s0130, Kaladp0028s0101, Kaladp0101s0288, Kaladp0008s0620, Kaladp0006s0119,
Kaladp1324s0030, Kaladp0050s0302, Kaladp0068s0315, Kaladp0024s0475, Kaladp0022s0249, Kaladp0074s0027, Kaladp0011s0908, Kaladp1221s0043, Kaladp0026s0106, Kaladp0058s0331, Kaladp0095s0751, Kaladp0606s0014, Kaladp0036s0247, Kaladp0008s0137, Kaladp0067s0154, Kaladp0630s0058, Kaladp1129s0021, Kaladp1129s0017, Kaladp0042s0222, Kaladp0068s0073, Kaladp0033s0104, Kaladp1310s0014, Kaladp0066s0084, Kaladp0095s0727, Kaladp0061s0168,
Kaladp0047s0045, Kaladp0060s0234, Kaladp0018s0231, Kaladp0070s0005, Kaladp0095s0053, Kaladp0808s0051, Kaladp0092s0100, Kaladp0039s0362, Kaladp0084s0059, Kaladp0068s0189
